Glycine and Serine Metabolism in Vibrio anguillarum 775
Subsystem of EMBL GEMs Vibrio anguillarum 775, a genome-scale metabolic model of Vibrio anguillarum 775. It holds 8 reactions and 12 genes.
The model file names no subsystems; reactions are grouped by the subsystem or pathway that their identifiers have in BiGG, VMH, KEGG or MetaCyc, so a group may be only a fragment of its pathway.

1. Glycerate kinase (GLYCK2), EC 2.7.1.31
   ATP + (R)-Glycerate => D-Glycerate 2-phosphate + ADP + H+  (cytosol)
   Genes: WP_029189898.1

2. Phosphoglycerate dehydrogenase (PGCD), EC 1.1.1.95
   3-Phospho-D-glycerate + Nicotinamide adenine dinucleotide => 3-Phosphohydroxypyruvate + H+ + Nicotinamide adenine dinucleotide - reduced  (cytosol)
   Genes: WP_029189880.1

3. Phosphoserine transaminase (PSERT), EC 2.6.1.52
   3-Phosphohydroxypyruvate + L-Glutamate => 2-Oxoglutarate + O-Phospho-L-serine  (cytosol)
   Genes: WP_029189737.1

4. Phosphoserine phosphatase (L-serine) (PSP_L), EC 3.1.3.3
   H2O + O-Phospho-L-serine => Phosphate + L-Serine  (cytosol)
   Genes: WP_029189892.1

5. Glycine hydroxymethyltransferase, reversible (GHMT2r), EC 2.1.2.1
   L-Serine + 5,6,7,8-Tetrahydrofolate <=> Glycine + H2O + 5,10-Methylenetetrahydrofolate  (cytosol)
   Genes: WP_013857345.1 or WP_013868477.1

6. Glycine C-acetyltransferase (GLYAT), EC 2.3.1.37
   Acetyl-CoA + Glycine <=> L-2-Amino-3-oxobutanoate + Coenzyme A  (cytosol)
   Genes: WP_013868490.1 or WP_029189712.1

7. L-serine deaminase (SERD_L), EC 4.3.1.19
   L-Serine => Ammonium + Pyruvate  (cytosol)
   Genes: WP_013855562.1 or DD616_RS11085 [WP_013856773_1] or WP_029189727.1

8. L-threonine dehydrogenase (THRD), EC 1.1.1.103
   Nicotinamide adenine dinucleotide + L-Threonine => L-2-Amino-3-oxobutanoate + H+ + Nicotinamide adenine dinucleotide - reduced  (cytosol)
   Genes: WP_013868011.1

Genes: WP_013857345.1, WP_013868477.1, WP_013868490.1, WP_029189712.1, WP_029189898.1, WP_029189880.1, WP_029189737.1, WP_029189892.1, WP_013855562.1, DD616_RS11085, WP_029189727.1, WP_013868011.1